Pathway: Flagellar assembly - Collimonas arenae
KEGG pathway care02040
Organism: Collimonas arenae (Prokaryotes > Bacteria > Betaproteobacteria > Collimonas)
Derived from the reference map by orthology, which does not show that the pathway is active here.
Class: Cellular Processes > Cell motility

Genes
* fliE (LT85_1139): Flagellar hook-basal body complex protein FliE [K02408]
* fliF (LT85_1138): Flagellar M-ring protein FliF [K02409]
* fliG (LT85_1137): Flagellar motor switch protein FliG [K02410]
* fliH (LT85_1136): Flagellar assembly protein FliH [K02411]
* fliI (LT85_1135): Flagellum-specific ATP synthase FliI [K02412; EC 7.4.2.8]
* fliJ (LT85_1134): Flagellar protein FliJ [K02413]
* fliK (LT85_1133): Flagellar hook-length control protein FliK [K02414]
* fliL (LT85_1132): Flagellar biosynthesis protein FliL [K02415]
* fliM (LT85_1131): Flagellar motor switch protein FliM [K02416]
* fliN (LT85_1130): Flagellar motor switch protein FliN [K02417]
* fliQ (LT85_1129): Flagellar biosynthesis protein FliQ [K02418]
* fliP (LT85_1128): Flagellar biosynthesis protein FliP [K02419]
* fliQ (LT85_1127): Flagellar biosynthesis protein FliQ [K02420]
* fliR (LT85_1126): Flagellar biosynthesis protein FliR [K02421]
* flhA (LT85_1104): Flagellar biosynthesis protein FlhA [K02400]
* flhB (LT85_1103): Flagellar biosynthesis protein FlhB [K02401]
* flgA (LT85_1111): Flagellar basal-body P-ring formation protein FlgA [K02386]
* flgB (LT85_1114): Flagellar basal-body rod protein FlgB [K02387]
* flgC (LT85_1115): Flagellar basal-body rod protein FlgC [K02388]
* flgD (LT85_1116): Flagellar basal-body rod modification protein FlgD [K02389]
* flgE (LT85_1117): Flagellar hook protein FlgE [K02390]
* flgF (LT85_1118): Flagellar basal-body rod protein FlgF [K02391]
* fglgG (LT85_1119): Flagellar basal-body rod protein FlgG [K02392]
* flgH (LT85_1120): Flagellar L-ring protein FlgH [K02393]
* flgI (LT85_1121): Flagellar P-ring protein FlgI [K02394]
* flgJ (LT85_1122): Flagellar protein FlgJ [peptidoglycan hydrolase] [K02395]
* flgK (LT85_1123): Flagellar hook-associated protein FlgK [K02396]
* flgL (LT85_1124): Flagellar hook-associated protein FlgL [K02397]
* fliC (LT85_1141): Flagellar biosynthesis protein FliC [K02406]
* fliD (LT85_1143): Flagellar hook-associated protein FliD [K02407]
* fliS (LT85_1144): Flagellar biosynthesis protein FliS [K02422]
* fliT (LT85_1145): Flagellar biosynthesis protein FliT [K02423]
* motA (LT85_1155): Flagellar motor rotation protein MotA [K02556]
* motB (LT85_1156): Flagellar motor rotation protein MotB [K02557]
* LT85_1110: Negative regulator of flagellin synthesis [K02398]
* flgN (LT85_1109): Flagellar biosynthesis protein FlgN [K02399]
* LT85_3484: Amino acid ABC transporter [K02424]
* rpoD (LT85_1165): RNA polymerase sigma factor RpoD [K03086]
* flhD (LT85_1153): Flagellar transcriptional activator FlhD [K02403]
* flhC (LT85_1154): Flagellar transcriptional activator FlhC [K02402]
* rpoN (LT85_0454): RNA polymerase sigma-54 factor RpoN [K03092]
* LT85_1107: RNA polymerase sigma factor for flagellar operon [K02405]
